Protein biosynthesis > organelle machinery > translation elongation > elongation factor (EF-G)
Cardamine hirsuta, MapMan bin assignment (PLAZA 5.0)

Identifier: 17.7.4.3
Parent bin: Protein biosynthesis > organelle machinery > translation elongation

Genes assigned to this bin (2):
- CARHR049090
- CARHR140280
